MapMan bin: Chromatin organisation > nucleosome remodeling > ALC1 chromatin remodeling complex
Species: Phyllostachys edulis
Database: MapMan bin assignment (PLAZA 5.0)
Identifier: 12.4.5
Parent bin: Chromatin organisation > nucleosome remodeling
Child terms with annotated genes: Chromatin organisation > nucleosome remodeling > ALC1 chromatin remodeling complex > ATPase component ALC1 (1)

Chromatin organisation > nucleosome remodeling > ALC1 chromatin remodeling complex > ATPase component ALC1 (1):
- PH02Gene29577
